NAD(+) biosynthesis in Spiroplasma gladiatoris

Class: Cofactor biosynthesis. Proteins placed by automatic annotation (unreviewed entries).

Sub-pathway: nicotinate D-ribonucleotide from nicotinate
Step 1 of 1: nicotinate phosphoribosyltransferase (EC 6.3.4.21); nicotinate-nucleotide diphosphorylase (carboxylating) (EC 2.4.2.19). Genes: pncB (SGLAD_v1c08790, A0A4P7AJS8)
  5-phospho-alpha-D-ribose 1-diphosphate + nicotinate + ATP + H2O = nicotinate beta-D-ribonucleotide + ADP + phosphate + diphosphate [RHEA:36163]
  nicotinate beta-D-ribonucleotide + CO2 + diphosphate = quinolinate + 5-phospho-alpha-D-ribose 1-diphosphate + 2 H(+) [RHEA:12733]

Sub-pathway: deamido-NAD(+) from nicotinate D-ribonucleotide
Step 1 of 1: nicotinate-nucleotide adenylyltransferase (EC 2.7.7.18); bis(5'-nucleosyl)-tetraphosphatase (symmetrical) (EC 3.6.1.41). Genes: nadD (SGLAD_v1c06840, A0A4P7AJG3)
  nicotinate beta-D-ribonucleotide + ATP + H(+) = deamido-NAD(+) + diphosphate [RHEA:22860]
  P(1),P(4)-bis(5'-adenosyl) tetraphosphate + H2O = 2 ADP + 2 H(+) [RHEA:24252]

Sub-pathway: NAD(+) from deamido-NAD(+) (ammonia route)
Step 1 of 1: NAD(+) synthase (EC 6.3.1.5). Genes: nadE (SGLAD_v1c03450, A0A4P7AGL5)
  deamido-NAD(+) + NH4(+) + ATP = AMP + diphosphate + NAD(+) + H(+) [RHEA:21188]
